A KEGG organism pathway
Organism: Sediminicola sp. YIK13 (Prokaryotes > Bacteria > Bacteroidota > Sediminicola)
Projected from a reference pathway through KEGG orthologs, so not all of it need apply to this organism.

## Reactions
- Trinitrotoluene => 4-Hydroxylamino-2,6-dinitrotoluene. Trinitrotoluene + 2 NADPH + 2 H+ <=> 4-Hydroxylamino-2,6-dinitrotoluene + 2 NADP+ + H2O (R08014, EC 1.-.-.-). Catalysed by N-ethylmaleimide reductase: SB49_04010.
- Trinitrotoluene => 4-Hydroxylamino-2,6-dinitrotoluene. Trinitrotoluene + 2 NADH + 2 H+ <=> 4-Hydroxylamino-2,6-dinitrotoluene + 2 NAD+ + H2O (R08017, EC 1.-.-.-). Catalysed by N-ethylmaleimide reductase: SB49_04010.
- Trinitrotoluene => 2-Hydroxylamino-4,6-dinitrotoluene. Trinitrotoluene + 2 NADH + 2 H+ <=> 2-Hydroxylamino-4,6-dinitrotoluene + 2 NAD+ + H2O (R08042, EC 1.-.-.-). Catalysed by N-ethylmaleimide reductase: SB49_04010.

This pathway is Nitrotoluene degradation - Sediminicola sp. YIK13.
KEGG pathway syi00633
Class: Metabolism > Xenobiotics biodegradation and metabolism
